One subsystem of EMBL GEMs Chryseobacterium arachidis DSM 27619, a genome-scale metabolic model of Chryseobacterium arachidis DSM 27619: 5 reactions and 9 genes.
The model file names no subsystems; reactions are grouped by the subsystem or pathway that their identifiers have in BiGG, VMH, KEGG or MetaCyc, so a group may be only a fragment of its pathway.

- Dihydroxyacetone phosphate -> Methylglyoxal + Phosphate in the cytosol. Methylglyoxal synthase (EC 4.2.3.3), encoded by WP_072953283.1 (can also be spontaneous).
- H+ + Methylglyoxal + NADPH -> Acetol + NADP+ in the cytosol. Aldose reductase (methylglyoxal) (EC 1.1.1.-), encoded by WP_072952657.1 or WP_072964089.1.
- H+ + Methylglyoxal + NADPH -> L-Lactaldehyde + NADP+ in the cytosol. L-Lactaldehyde:NADP+ 1-oxidoreductase (EC 1.2.1.49), encoded by WP_072958905.1.
- Reduced glutathione + Methylglyoxal -> (R)-S-Lactoylglutathione in the cytosol. Lactoylglutathione lyase (EC 4.4.1.5), encoded by WP_072952784.1 or WP_072963840.1 or WP_072963844.1.
- H2O + (R)-S-Lactoylglutathione -> Reduced glutathione + H+ + D-Lactate in the cytosol. Hydroxyacylglutathione hydrolase (EC 3.1.2.6), encoded by WP_072954186.1 or WP_072954820.1.

Subsystem: Methylglyoxal Metabolism